# Protein modification > lipidation > glycophosphatidylinositol (GPI) anchor addition > GPI pre-assembly > phosphodiesterase (PIG-O)

Organism: Asparagus officinalis
Source: MapMan bin assignment (PLAZA 5.0)

Genes assigned to this bin (1):
- evm.TU.AsparagusV1_01.3293.V1.1

Identifier: 18.3.4.1.8
Parent bin: Protein modification > lipidation > glycophosphatidylinositol (GPI) anchor addition > GPI pre-assembly
